Propanoyl-CoA degradation in Ramlibacter tataouinensis TTB310

Class: Metabolic intermediate metabolism. Proteins placed by automatic annotation (unreviewed entries).

Sub-pathway: succinyl-CoA from propanoyl-CoA
Step 1 of 3: propionyl-CoA carboxylase (EC 6.4.1.3). Genes: accA (Rta_18270, F5XWG3)
  propanoyl-CoA + hydrogencarbonate + ATP = (S)-methylmalonyl-CoA + ADP + phosphate + H(+) [RHEA:23720]
